A KEGG organism pathway
Organism: Propioniciclava soli (Prokaryotes > Bacteria > Actinomycetota > Propioniciclava)
The steps and any description are KEGG's general ones. This genome's genes are matched to them by orthology.
Only part of this genome's gene assignments is listed here.

## Genes
  eno (PCC79_03300): enolase 1/2/3 [K01689; EC 4.2.1.11]
  rho (PCC79_09610): transcription termination factor Rho [K03628]
  PCC79_14900: RecQ family ATP-dependent DNA helicase [K03654; EC 5.6.2.4]
  dnaK (PCC79_14055): molecular chaperone DnaK [K04043]
  groL (PCC79_02785): chaperonin GroEL [K04077; EC 5.6.1.7]
  groL (PCC79_05110): chaperonin GroEL [K04077; EC 5.6.1.7]
  PCC79_10465: Rne/Rng family ribonuclease [K08300; EC 3.1.26.12]
  ppk2 (PCC79_07910): polyphosphate kinase [K22468; EC 2.7.4.34]
  ppk2 (PCC79_10820): polyphosphate kinase [K22468; EC 2.7.4.34]

Name of this pathway: RNA degradation - Propioniciclava soli
KEGG pathway psoi03018
Class: Genetic Information Processing > Folding, sorting and degradation
